EMBL GEMs Desulfitobacterium dichloroeliminans LMG P 21439: Exchange and demand reactions
Organism: Desulfitobacterium dichloroeliminans LMG P 21439
140 reactions.

Boundary reactions, extracellular space, both ways: (S)-Propane-1,2-diol; H2O; 2-Dehydro-D-gluconate; H+; 2-Phosphoglycolate; L-Leucine; 3 Hydroxyphenylacetic acid; 3-Methylbutanoic acid; 4-Aminobenzoate; 4-Hydroxy-benzyl alcohol; L-Alanine; Chloride; Acetoacetate; Acetaldehyde; Acetate; N-Acetylneuraminate; Phosphate; O-Acetyl-L-serine; Ammonium; Adenine; D-Alanyl-D-alanine; D-Alanine; Glycine; L-Serine; L-Threonine; Allantoin; Cys-Gly; Maltose; N-Acetyl-D-glucosamine(anhydrous)N-Acetylmuramic acid; Fe3+; L-Lysine; Ornithine; L-Aspartate; L-Phenylalanine; Arsenite; Arsenate; Potassium; L-Proline; Methanol; Butanol; Butanesulfonate; Butyrate (n-C4:0); Benzoate; Calcium; 1,5-Diaminopentane; Choline sulfate; Citrate; Magnesium; Mn2+; Co2+; Zinc; Succinate; Formate; Oxalate; CO2; P-Cresol; Cytosine; Cu2+; O2; L-Glutamate; Diacetyl; 2-Dehydro-3-deoxy-D-gluconate; D-Lactate; Dimethyl sulfide; Dimethyl sulfoxide; D-Serine; D-Galacturonate; Ethanesulfonate; Ethanol; H2; Fe2+; Fumarate; Sn-Glycero-3-phosphoethanolamine; D-Galactarate; Galactitol; Reduced glutathione; D-Gluconate; D-Glucuronate; Glycine betaine; Glycolate; Glycerol; Guanine; Hydrogen sulfide; Protoheme; Hypoxanthine; Hexanoate (n-C6:0); Isobutyrate; Indole 3 acetaldehyde; L-Isoleucine; Indole; Isethionic acid; Lipoate; L-Lactate; D-Malate; Two linked disacharide pentapeptide murein units (uncrosslinked, middle of chain); Two disacharide linked murein units, pentapeptide crosslinked tetrapeptide (A2pm->D-ala) (middle of chain); Two disacharide linked murein units, pentapeptide corsslinked tripeptide (A2pm->A2pm) (middle of chain); Three linked disacharide pentapeptide murein units (uncrosslinked, middle of chain); Three disacharide linked murein units (pentapeptide crosslinked tetrapeptide (A2pm->D-ala) tetrapeptide corsslinked tetrapeptide (A2pm->D-ala)) (middle of chain); Two disacharide linked murein units, tetrapeptide corsslinked tetrapeptide (A2pm->D-ala) (middle of chain); Three disacharide linked murein units (tetrapeptide crosslinked tetrapeptide (A2pm->D-ala) & tetrapeptide corsslinked tetrapeptide (A2pm->D-ala)) (middle of chain); Two linked disacharide pentapeptide and tetrapeptide murein units (uncrosslinked, middle of chain); Two linked disacharide tetrapeptide murein units (uncrosslinked, middle of chain); Two linked disacharide tetrapeptide and tripeptide murein units (uncrosslinked, middle of chain); Two linked disacharide pentapeptide and tripeptide murein units (uncrosslinked, middle of chain); Melibiose; L-Methionine; Molybdate; Undecaprenyl-diphospho-N-acetylmuramoyl-(N-acetylglucosamine)-L-ala-D-glu-meso-2,6-diaminopimeloyl-D-ala-D-ala; Undecaprenyl diphosphate; Methanesulfonate; Nicotinate; Nitrite; Nitrate; Undecaprenyl diphosphate galactose-rhamnose-mannose-abequose-acetyl; Phenylacetic acid; Propionate (n-C3:0); Putrescine; Pyruvate; Sulfate; Urate; L-Valine; Raffinose; Spermidine; Urea; Sulfite; Sulfur; Sucrose; Sulfoacetate; L-tartrate; Thiamin; Toluene; Thiosulfate; Undecaprenyl phosphate; Uracil; Xanthine.

Boundary reactions, cytosol, leaves the system: 5'-deoxyribose; Bis-molybdopterin guanine dinucleotide; Lipoate (protein bound); Siroheme.